Tryptophan metabolism - Brevundimonas bullata
KEGG pathway bbul00380
Organism: Brevundimonas bullata (Prokaryotes > Bacteria > Alphaproteobacteria > Brevundimonas)
Derived from the reference map by orthology, which does not show that the pathway is active here.
Class: Metabolism > Amino acid metabolism

[Tryptophan metabolism, tryptophan => kynurenine => 2-aminomuconate (module M00038, partly present)]
1. L-Tryptophan => L-Formylkynurenine. L-Tryptophan + Oxygen <=> L-Formylkynurenine (R00678, EC 1.13.11.11). Catalysed by tryptophan 2,3-dioxygenase: U0030_13220.
2. L-Formylkynurenine => L-Kynurenine. Reaction R01959. No gene is listed for this step.
3. L-Kynurenine => 3-Hydroxy-L-kynurenine. Reaction R01960. No gene is listed for this step.
4. 3-Hydroxy-L-kynurenine => 3-Hydroxyanthranilate. Reaction R02668. No gene is listed for this step.
5. 3-Hydroxyanthranilate => 2-Amino-3-carboxymuconate semialdehyde. 3-Hydroxyanthranilate + Oxygen <=> 2-Amino-3-carboxymuconate semialdehyde (R02665, EC 1.13.11.6). Catalysed by 3-hydroxyanthranilate 3,4-dioxygenase: U0030_00120.
6. 2-Amino-3-carboxymuconate semialdehyde => 2-Aminomuconate semialdehyde. 2-Amino-3-carboxymuconate semialdehyde <=> 2-Aminomuconate semialdehyde + CO2 (R04323, EC 4.1.1.45). Catalysed by aminocarboxymuconate-semialdehyde decarboxylase: U0030_00055.
7. 2-Aminomuconate semialdehyde => 2-Aminomuconate. 2-Aminomuconate semialdehyde + NAD+ + H2O <=> 2-Aminomuconate + H+ + NADH (R03889, EC 1.2.1.32). Catalysed by aminomuconate-semialdehyde/2-hydroxymuconate-6-semialdehyde dehydrogenase: U0030_00105.

[Further reactions]
- 3-Hydroxyanthranilate => Cinnavalininate. 2 3-Hydroxyanthranilate + 4 Oxygen <=> Cinnavalininate + 2 Superoxide + 2 Hydrogen peroxide + 2 H+ (R02670, EC 1.11.1.21, 1.11.1.6). Catalysed by catalase: U0030_08080; catalase-peroxidase: katG (U0030_15525).
- Indole-3-acetaldehyde => Indole-3-acetate. Indole-3-acetaldehyde + NAD+ + H2O <=> Indole-3-acetate + NADH + H+ (R02678, EC 1.2.1.3). Catalysed by aldehyde dehydrogenase (NAD+): U0030_05985.
- (Indol-3-yl)acetamide => Indole-3-acetate. (Indol-3-yl)acetamide + H2O <=> Indole-3-acetate + Ammonia (R03096, EC 3.5.1.4). Catalysed by amidase: U0030_03880.
- 2-Oxoadipate => Glutaryl-CoA. 2-Oxoadipate + CoA + NAD+ <=> Glutaryl-CoA + CO2 + NADH + H+ (R01933, EC 1.2.1.-). Catalysed by dihydrolipoyl dehydrogenase: lpdA (U0030_05545), lpdA (U0030_08390), lpdA (U0030_13480), lpdA (U0030_14210); 2-oxoglutarate dehydrogenase E2 component (dihydrolipoamide succinyltransferase): odhB (U0030_16535).
- Glutaryl-CoA => Crotonoyl-CoA. Glutaryl-CoA + Electron-transferring flavoprotein <=> Crotonoyl-CoA + Reduced electron-transferring flavoprotein + CO2 (R02488, EC 1.3.8.6). Catalysed by glutaryl-CoA dehydrogenase: U0030_16555.
- Crotonoyl-CoA => (S)-3-Hydroxybutanoyl-CoA. (S)-3-Hydroxybutanoyl-CoA <=> Crotonoyl-CoA + H2O (R03026, EC 4.2.1.17). Catalysed by 3-hydroxyacyl-CoA dehydrogenase / enoyl-CoA hydratase / 3-hydroxybutyryl-CoA epimerase: U0030_14300.
- (S)-3-Hydroxybutanoyl-CoA => Acetoacetyl-CoA. (S)-3-Hydroxybutanoyl-CoA + NAD+ <=> Acetoacetyl-CoA + NADH + H+ (R01975, EC 1.1.1.35). Catalysed by 3-hydroxyacyl-CoA dehydrogenase / enoyl-CoA hydratase / 3-hydroxybutyryl-CoA epimerase: U0030_14300.
- Acetoacetyl-CoA => Acetyl-CoA. 2 Acetyl-CoA <=> CoA + Acetoacetyl-CoA (R00238, EC 2.3.1.9). Catalysed by acetyl-CoA C-acetyltransferase: U0030_00560, U0030_02555, U0030_02590, U0030_03645, U0030_14295, U0030_14555.
- 2-Aminomuconate => gamma-Oxalocrotonate. 2-Aminomuconate + H2O <=> gamma-Oxalocrotonate + Ammonia (R03887, EC 3.5.99.5). Catalysed by 2-aminomuconate deaminase: U0030_00115.
- 5-Hydroxyindoleacetaldehyde => 5-Hydroxyindoleacetate. 5-Hydroxyindoleacetaldehyde + NAD+ + H2O <=> 5-Hydroxyindoleacetate + H+ + NADH (R04903, EC 1.2.1.3). Catalysed by aldehyde dehydrogenase (NAD+): U0030_05985.
